Glaesserella parasuis LSR008

Carbohydrate-active enzymes of this genome, by CAZy family (locus or protein name [GenBank protein]).
Taxonomy ID: 738
Lineage: cellular organisms; Bacteria; Pseudomonadati; Pseudomonadota; Gammaproteobacteria; Pasteurellales; Pasteurellaceae; Glaesserella
Glycoside Hydrolases (GH) in 15 proteins; GlycosylTransferases (GT) in 37 proteins; Carbohydrate Esterases (CE) in 2 proteins; Carbohydrate-Binding Modules (CBM) in 5 proteins

GH3 (1): ACM215_09160 (NagZ) [XON29325.1]
GH23 (3): ACM215_02700 (MltC) [XON30231.1]; ACM215_06775 [XON28903.1]; ACM215_10130 (MltF) [XON29491.1]
GH24 (3): ACM215_07245 [XON28989.1]; ACM215_07925 [XON29107.1]; ACM215_10310 [XON29525.1]
GH29 (1): ACM215_01225 [XON29966.1]
GH32 (1): ACM215_10415 [XON29540.1]
GH35 (1): ACM215_11820 [XSG51112.1]
GH77 (1): ACM215_06190 (MalQ) [XON28804.1]
GH102 (1): ACM215_08260 (MltA) [XON29169.1]
GH103 (1): ACM215_08325 [XSG51136.1]
GT2 (6): ACM215_04450 [XON30516.1]; ACM215_05155 [XON30646.1]; ACM215_04455 [XON30517.1]; ACM215_09125 [XON29318.1]; ACM215_09295 [XON29346.1]; ACM215_11000 [XON29639.1]
GT4 (4): ACM215_05165 [XON30648.1]; ACM215_05190 (fragment) [XON30652.1]; ACM215_05185 (fragment) [XON30651.1]; ACM215_11830 [XSG51121.1]
GT5 (1): ACM215_06440 (GlgA) [XON28848.1]
GT8 (1): ACM215_09130 [XON29319.1]
GT9 (3): ACM215_10945 (WaaF) [XON29629.1]; ACM215_09335 [XON29352.1]; ACM215_00595 [XON29866.1]
GT19 (1): ACM215_09390 (LpxB) [XON29363.1]
GT25 (3): ACM215_09140 [XON29321.1]; ACM215_04440 [XON30514.1]; ACM215_09135 [XON29320.1]
GT26 (1): ACM215_11130 (WecG) [XON29662.1]
GT28 (1): ACM215_05625 (MurG) [XON30726.1]
GT30 (1): ACM215_03590 (WaaA) [XON30373.1]
GT32 (1): ACM215_11295 [XON29689.1]
GT35 (2): ACM215_08355 [XON29183.1]; ACM215_05515 (GlgP) [XON30706.1]
GT51 (3): ACM215_06240 (MtgA) [XON28812.1]; ACM215_04825 [XON30583.1]; ACM215_11145 (MrcB) [XON29665.1]
GT52 (4): ACM215_04435 [XON30513.1]; ACM215_05150 (fragment) [XON30645.1]; ACM215_05145 (fragment) [XON30644.1]; ACM215_11835 [XSG51122.1]
GT56 (1): ACM215_11140 [XON29664.1]
GT119 (2): ACM215_05620 (FtsW) [XON30725.1]; ACM215_00405 (RodA) [XON29832.1]
GT120 (1): ACM215_11135 (WzyE) [XON29663.1]
GT129 (1): ACM215_04445 [XON30515.1]
CE9 (1): ACM215_03735 (NagA) [XON30400.1]
CE11 (1): ACM215_05655 (LpxC) [XON30732.1]
CBM48+GH13 (2): ACM215_06425 (GlgB) [XON28846.1]; ACM215_06430 (GlgX) [XSG51105.1]
CBM50 (3): ACM215_11375 (NlpD) [XON29705.1]; ACM215_11380 [XON29706.1]; ACM215_04410 [XSG51129.1]